Organism: Aotus nancymaae. Proteins placed by automatic annotation (unreviewed entries).

Sub-pathway: AMP from adenine
Step 1 of 1: adenine phosphoribosyltransferase (EC 2.4.2.7). Genes: ENSANAG00000037195.1 (A0A2K5F2A2)
  AMP + diphosphate = 5-phospho-alpha-D-ribose 1-diphosphate + adenine [RHEA:16609]

Sub-pathway: AMP from adenosine
Step 1 of 1: adenosine kinase (EC 2.7.1.20). Genes: ENSANAG00000035503.1 (A0A2K5ES23)
  adenosine + ATP = AMP + ADP + H(+) [RHEA:20824]

Pathway: AMP biosynthesis via salvage pathway (purine metabolism) in Aotus nancymaae.
